# Biosynthesis of various plant secondary metabolites - Mariniflexile litorale
KEGG pathway mlil00999
Organism: Mariniflexile litorale (Prokaryotes > Bacteria > Bacteroidota > Mariniflexile)
Projected from a reference pathway through KEGG orthologs, so not all of it need apply to this organism.
Only part of this genome's gene assignments is listed here.
Class: Metabolism > Biosynthesis of other secondary metabolites

## Reactions
- L-Methionine => S-Adenosyl-L-methionine. Orthophosphate + Diphosphate + S-Adenosyl-L-methionine <=> ATP + L-Methionine + H2O (R00177, EC 2.5.1.6). Catalysed by S-adenosylmethionine synthetase: metK (QLS71_004705).
- cis-beta-D-Glucosyl-2-hydroxycinnamate => cis-2-Hydroxycinnamate. cis-beta-D-Glucosyl-2-hydroxycinnamate + H2O <=> cis-2-Hydroxycinnamate + D-Glucose (R04998, EC 3.2.1.21). Catalysed by beta-glucosidase: QLS71_000600, QLS71_001285, QLS71_001680, bglX (QLS71_004875), bglX (QLS71_007455), QLS71_009325, bglX (QLS71_013530); beta-glucosidase: QLS71_011865.
